Clusters of the STRING functional association network
Organism: Coffea canephora
Each line gives the genes, then the name.

A0A068TLF4, A0A068TVS4, A0A068TWI7, A0A068TYR4, A0A068TYT1, A0A068U265, A0A068U8X4, A0A068U920, A0A068UD44, A0A068UVF9, A0A068UW74, A0A068UWW8, A0A068UYS7, A0A068V1Y3, A0A068V452, A0A068V5X8 -> Mixed, incl. 14-3-3 protein, conserved site, and Expansin
A0A068TLS9, A0A068V375, A0A068V5P4, A0A068V6V1, A0A068V7S3, A0A068VDP8, A0A068VE34 -> Mixed, incl. Fasciclin-like arabinogalactan protein, group A, and Cyclin-dependent kinase inhibitor
A0A068TQD4, A0A068U5P0, A0A068ULF1, A0A068V340, A0A068VP27, A0A068VPR8 -> Mixed, incl. Central cylinder, and Cystatin
A0A068TLF4, A0A068TVS4, A0A068TWI7, A0A068TYR4, A0A068U265, A0A068U8X4, A0A068UD44, A0A068UVF9, A0A068V1Y3, A0A068V452, A0A068V5X8 -> Mixed, incl. 14-3-3 protein, conserved site, and Expansin
A0A068TRI4, A0A068U1I0, A0A068U333, A0A068U5E8, A0A068U5J7, A0A068U6B8, A0A068UY15 -> Mixed, incl. Syntaxin 6, N-terminal, and ENT domain
A0A068TLF4, A0A068U8X4, A0A068UD44, A0A068UVF9, A0A068V452, A0A068V5X8 -> Mixed, incl. 14-3-3 protein, conserved site, and Polyketide cyclase/dehydrase
A0A068TXB1, A0A068UH58, A0A068USV0, A0A068V011, A0A068V435, A0A068VML5 -> Mixed, incl. RING finger protein Unkempt-like, and Vernalization insensitive 3-like
A0A068U1B1, A0A068UCZ3, A0A068V2P2, A0A068VAK3, A0A068VE23 -> Mixed, incl. Zinc finger, C3HC-like, and Zinc finger, C3HC4 type (RING finger)
A0A068TKM7, A0A068TKT8, A0A068TQK5, A0A068TVP4, A0A068TVY1, A0A068TWY7, A0A068TXN3, A0A068TZ24, A0A068U1P5, A0A068U9N6, A0A068UAG6, A0A068UBX0, A0A068UCB0, A0A068UDN6, A0A068UFI4, A0A068UG87, A0A068UGR5, A0A068UGU6, A0A068UH20, A0A068UHG9, A0A068UKR7, A0A068ULH9, A0A068UN62, A0A068USF3, A0A068UVC2, A0A068UVV3, A0A068UW49, A0A068UWM9, A0A068UXR5, A0A068UXY3, A0A068UY59, A0A068UYH3, A0A068V073, A0A068V175, A0A068V219, A0A068V3Y2, A0A068V4A9, A0A068V5E1, A0A068V5X1, A0A068V668, A0A068V7I8, A0A068V855, A0A068V891, A0A068V9U1, A0A068V9V3, A0A068VA39, A0A068VAF0, A0A068VAP3, A0A068VD18, A0A068VEL3, A0A068VJL8, A0A068VM67, A0A068VMZ4 -> Mixed, incl. Putative nucleotide-diphospho-sugar transferase At1g28695/At4g15970-like, and XH domain
A0A068TKM7, A0A068TKT8, A0A068TQK5, A0A068TVP4, A0A068TVY1, A0A068TWY7, A0A068TXN3, A0A068TZ24, A0A068U1P5, A0A068U9N6, A0A068UAG6, A0A068UBX0, A0A068UCB0, A0A068UDN6, A0A068UFI4, A0A068UG87, A0A068UGR5, A0A068UGU6, A0A068UH20, A0A068UHG9, A0A068UKR7, A0A068ULH9, A0A068USF3, A0A068UVC2, A0A068UVV3, A0A068UW49, A0A068UWM9, A0A068UY59, A0A068UYH3, A0A068V073, A0A068V175, A0A068V219, A0A068V3Y2, A0A068V4A9, A0A068V5E1, A0A068V5X1, A0A068V7I8, A0A068V855, A0A068V9U1, A0A068V9V3, A0A068VA39, A0A068VAF0, A0A068VAP3, A0A068VD18, A0A068VEL3, A0A068VJL8, A0A068VM67, A0A068VMZ4 -> Mixed, incl. Putative nucleotide-diphospho-sugar transferase At1g28695/At4g15970-like, and Protein of unknown function DUF3339
A0A068TKM7, A0A068TKT8, A0A068TQK5, A0A068TVP4, A0A068TVY1, A0A068TWY7, A0A068TXN3, A0A068TZ24, A0A068U1P5, A0A068U9N6, A0A068UAG6, A0A068UBX0, A0A068UCB0, A0A068UDN6, A0A068UG87, A0A068UGU6, A0A068UH20, A0A068UHG9, A0A068UKR7, A0A068ULH9, A0A068USF3, A0A068UVC2, A0A068UW49, A0A068UWM9, A0A068UY59, A0A068UYH3, A0A068V073, A0A068V175, A0A068V219, A0A068V4A9, A0A068V5E1, A0A068V5X1, A0A068V7I8, A0A068V855, A0A068V9U1, A0A068V9V3, A0A068VA39, A0A068VAF0, A0A068VAP3, A0A068VD18, A0A068VEL3, A0A068VJL8, A0A068VM67 -> Mixed, incl. Protein of unknown function DUF3339, and XH domain
A0A068TKM7, A0A068TKT8, A0A068TQK5, A0A068TVY1, A0A068TWY7, A0A068U1P5, A0A068U9N6, A0A068UAG6, A0A068UCB0, A0A068UDN6, A0A068UGU6, A0A068UH20, A0A068UHG9, A0A068UKR7, A0A068ULH9, A0A068USF3, A0A068UVC2, A0A068UWM9, A0A068UY59, A0A068UYH3, A0A068V073, A0A068V175, A0A068V219, A0A068V4A9, A0A068V5E1, A0A068V7I8, A0A068V9U1, A0A068V9V3, A0A068VA39, A0A068VAF0, A0A068VAP3, A0A068VEL3, A0A068VJL8 -> Mixed, incl. Protein of unknown function DUF3339, and XH domain
A0A068TKM7, A0A068TQK5, A0A068TVY1, A0A068TWY7, A0A068U1P5, A0A068U9N6, A0A068UAG6, A0A068UDN6, A0A068UGU6, A0A068UH20, A0A068UHG9, A0A068UKR7, A0A068ULH9, A0A068USF3, A0A068UVC2, A0A068UWM9, A0A068UY59, A0A068UYH3, A0A068V073, A0A068V219, A0A068V4A9, A0A068V5E1, A0A068V7I8, A0A068V9U1, A0A068V9V3, A0A068VA39, A0A068VAF0, A0A068VJL8 -> Mixed, incl. Protein of unknown function DUF3339, and XH domain
A0A068TKM7, A0A068TVY1, A0A068U1P5, A0A068U9N6, A0A068UAG6, A0A068UDN6, A0A068UGU6, A0A068UH20, A0A068UKR7, A0A068USF3, A0A068UVC2, A0A068UWM9, A0A068UY59, A0A068UYH3, A0A068V073, A0A068V219, A0A068V4A9, A0A068V5E1, A0A068V7I8, A0A068V9U1, A0A068V9V3, A0A068VA39, A0A068VJL8 -> Mixed, incl. Protein of unknown function DUF3339, and XH domain
A0A068TVY1, A0A068U1P5, A0A068U9N6, A0A068UDN6, A0A068UKR7, A0A068USF3, A0A068UYH3, A0A068V073, A0A068V219, A0A068V7I8, A0A068VJL8 -> Mixed, incl. Protein of unknown function DUF3339, and Uncharacterized GPI-anchored protein At1g61900-lke
A0A068TVY1, A0A068USF3, A0A068V073, A0A068V7I8, A0A068VJL8 -> Mixed, incl. Protein of unknown function DUF3339, and Regulation of double-strand break repair via homologous recombination
A0A068UAG6, A0A068UH20, A0A068UY59, A0A068V4A9, A0A068V9U1, A0A068VA39 -> Mixed, incl. Protein of unknown function DUF3339, and XH domain
A0A068TVP4, A0A068TXN3, A0A068TZ24, A0A068UBX0, A0A068UG87, A0A068V855, A0A068VD18, A0A068VM67 -> Mixed, incl. XH domain, and Protein of unknown function DUF3339
A0A068TP63, A0A068TYQ1, A0A068UA72, A0A068UJQ8, A0A068UQJ6, A0A068USN2, A0A068VDC5, A0A068VDX9, A0A068VHG5, A0A068VMB1 -> Mixed, incl. Myeloid leukemia factor, and Chlorophyllase
A0A068TYQ1, A0A068UQJ6, A0A068USN2, A0A068VDC5, A0A068VMB1 -> Mixed, incl. Myeloid leukemia factor, and Chlorophyllase
A0A068TQE3, A0A068U2H3, A0A068UA95, A0A068V8D2, A0A068VJM1, A0A068VKE1, A0A068VN87 -> Mixed, incl. Mucopolysaccharide metabolic process, and Large ribosomal RNA subunit accumulation protein YceD
A0A068TPI5, A0A068TPQ4, A0A068TSI2, A0A068TTA9, A0A068TU11, A0A068TUP0, A0A068U0W3, A0A068U3V5, A0A068U5D2, A0A068UBY2, A0A068UHB6, A0A068UK51, A0A068ULB2, A0A068UUY0, A0A068V028, A0A068V2G8, A0A068V5C1, A0A068VH89 -> Mostly uncharacterized, incl. SAM domain (Sterile alpha motif), and Transcription factor VOZ1/VOZ2
A0A068TSI2, A0A068TU11, A0A068U0W3, A0A068UBY2, A0A068UHB6, A0A068UK51 -> Mixed, incl. Transcription factor VOZ1/VOZ2, and Cyclin binding
A0A068TUP0, A0A068U3V5, A0A068U5D2, A0A068UUY0, A0A068V028, A0A068V5C1 -> Mixed, incl. Reticulon-like protein B17/18/21, and Rho termination factor, N-terminal
A0A068TMW3, A0A068TVK4, A0A068TVX6, A0A068TXY4, A0A068TZM8, A0A068TZR2, A0A068U0B7, A0A068U1W6, A0A068U6H1, A0A068U8M6, A0A068UC48, A0A068UCH3, A0A068UD12, A0A068UE40, A0A068UHK8, A0A068UHQ2, A0A068UID4, A0A068UPM5, A0A068UQM8, A0A068UQV7, A0A068USB9, A0A068USU8, A0A068UTB5, A0A068UVD5, A0A068UVG1, A0A068UX35, A0A068V0K6, A0A068V7L0, A0A068VB78, A0A068VCS9, A0A068VEN2, A0A068VFY8, A0A068VHX3, A0A068VKC8, A0A068VM37 -> Mostly uncharacterized, incl. Histone demethylase JHDM2-like, and Choline transport
A0A068TMW3, A0A068TVK4, A0A068TXY4, A0A068TZM8, A0A068TZR2, A0A068U0B7, A0A068U1W6, A0A068U8M6, A0A068UC48, A0A068UD12, A0A068UHK8, A0A068UHQ2, A0A068UID4, A0A068UPM5, A0A068UQM8, A0A068USB9, A0A068USU8, A0A068UVD5, A0A068UVG1, A0A068UX35, A0A068V0K6, A0A068V7L0, A0A068VCS9, A0A068VEN2, A0A068VFY8, A0A068VKC8, A0A068VM37 -> Mostly uncharacterized, incl. Histone demethylase JHDM2-like, and Filamin/ABP280 repeat-like
A0A068TKL5, A0A068TMQ5, A0A068TN06, A0A068TPL9, A0A068TSQ9, A0A068TWW5, A0A068U135, A0A068U1P7, A0A068U2N4, A0A068U3R6, A0A068U5A0, A0A068U5M2, A0A068U6A9, A0A068UEB5, A0A068UFW7, A0A068UH77, A0A068UK16, A0A068UKF6, A0A068URF1, A0A068UT44, A0A068V1G6, A0A068V400, A0A068V5A4, A0A068V7Q9, A0A068VAU5, A0A068VBG4, A0A068VCI4, A0A068VDZ2, A0A068VI95, A0A068VIJ7, A0A068VJG1, A0A068VLU6 -> Mixed, incl. Glycogen synthase kinase 3, catalytic domain, and Heat shock factor
A0A068TMW3, A0A068TVK4, A0A068TXY4, A0A068TZM8, A0A068TZR2, A0A068U1W6, A0A068U8M6, A0A068UC48, A0A068UHK8, A0A068UHQ2, A0A068UID4, A0A068UPM5, A0A068UQM8, A0A068USB9, A0A068USU8, A0A068UX35, A0A068V0K6, A0A068V7L0, A0A068VCS9, A0A068VFY8, A0A068VKC8, A0A068VM37 -> Mostly uncharacterized, incl. Filamin/ABP280 repeat-like, and Early nodulin 93 ENOD93 protein
A0A068TXY4, A0A068TZM8, A0A068U1W6, A0A068U8M6, A0A068UC48, A0A068UQM8, A0A068USB9, A0A068UX35, A0A068V7L0, A0A068VCS9, A0A068VKC8 -> Mostly uncharacterized, incl. Filamin/ABP280 repeat-like, and SPOC domain
A0A068TXY4, A0A068TZM8, A0A068UQM8, A0A068UX35, A0A068VCS9, A0A068VKC8 -> Mixed, incl. Histone demethylase JHDM2-like, and Disease resistance protein, RPW8-like
A0A068TKL5, A0A068TMQ5, A0A068TN06, A0A068TPL9, A0A068TWW5, A0A068U1P7, A0A068U2N4, A0A068UEB5, A0A068UH77, A0A068URF1, A0A068UT44, A0A068V1G6, A0A068V7Q9, A0A068VAU5, A0A068VBG4, A0A068VIJ7, A0A068VJG1 -> Mixed, incl. Glycogen synthase kinase 3, catalytic domain, and Beta-catenin binding
A0A068TVK4, A0A068UHQ2, A0A068UPM5, A0A068USU8, A0A068VM37 -> Mixed, incl. Tetratricopeptide repeat protein 38, and PLAC8 family
A0A068TKL5, A0A068TWW5, A0A068U2N4, A0A068UEB5, A0A068UH77, A0A068URF1, A0A068UT44, A0A068V1G6, A0A068V7Q9, A0A068VAU5, A0A068VBG4, A0A068VIJ7 -> Mixed, incl. Glycogen synthase kinase 3, catalytic domain, and Beta-catenin binding
A0A068TWW5, A0A068UEB5, A0A068URF1, A0A068UT44, A0A068V1G6, A0A068VAU5, A0A068VBG4 -> Mixed, incl. Beta-catenin binding, and GBF-interacting protein 1
A0A068TVX6, A0A068U6H1, A0A068UQV7, A0A068UTB5, A0A068VB78 -> Mixed, incl. GATA transcription factor 26/27, and Chloroplast enhancing stress tolerance protein
A0A068ULF5, A0A068UP62, A0A068V269, A0A068V9G1, A0A068VMA3 -> Mixed, incl. PGR5-like protein 1, and Ubiquitin carboxyl-terminal hydrolase
A0A068TNU3, A0A068TSR5, A0A068TT24, A0A068TUV1, A0A068TVU3, A0A068U3F4, A0A068U5S8, A0A068U7P0, A0A068UCJ7, A0A068UDJ8, A0A068UDP8, A0A068UES0, A0A068UFA3, A0A068UGR9, A0A068UIH3, A0A068UQ36, A0A068USM4, A0A068UW51, A0A068V751, A0A068V9S5, A0A068VA04, A0A068VB72, A0A068VCG0, A0A068VF84, A0A068VI21, A0A068VKP4, A0A068VMJ4, A0A068VNI0, A0A068VPG2 -> Mostly uncharacterized, incl. Polygalacturonase QRT3-like, and Regulation of cellular defense response
A0A068TNU3, A0A068TSR5, A0A068TT24, A0A068TUV1, A0A068TVU3, A0A068U3F4, A0A068UCJ7, A0A068UDJ8, A0A068UDP8, A0A068UES0, A0A068UFA3, A0A068UIH3, A0A068UW51, A0A068V9S5, A0A068VB72, A0A068VCG0, A0A068VI21, A0A068VKP4, A0A068VMJ4, A0A068VNI0 -> Mostly uncharacterized, incl. Polygalacturonase QRT3-like, and Regulation of cellular defense response
A0A068TSR5, A0A068TT24, A0A068TUV1, A0A068UCJ7, A0A068UES0, A0A068UFA3, A0A068UW51, A0A068V9S5, A0A068VB72, A0A068VCG0 -> Mixed, incl. Polygalacturonase QRT3-like, and Regulation of cellular defense response
A0A068TSR5, A0A068TT24, A0A068UES0, A0A068V9S5, A0A068VB72 -> Mixed, incl. Stress-induced protein Di19, C-terminal, and Galactose oxidase/kelch, beta-propeller
